Organism: Thermobaculum terrenum ATCC BAA-798, genome GCF_000025005.1 (Chloroflexota); 10 of 11 orthologous groups of one pathway present.

- IlvA, Threonine deaminase (COG1171; EC 4.3.1.19): TTER_RS01135 (WP_241215208.1, 358 aa)
  L-threonine = 2-oxobutanoate + NH4(+)
- IlvB, Acetolactate synthase large subunit (COG0028; EC 2.2.1.6): TTER_RS00935 (WP_012874143.1, 576 aa), TTER_RS10775 (WP_012876055.1, 584 aa), TTER_RS13450 (WP_012876594.1, 550 aa)
  2 pyruvate + H(+) = (2S)-2-acetolactate + CO2
- IlvH, Acetolactate synthase small subunit (COG0440; EC 2.2.1.6): TTER_RS00940 (WP_012874144.1, 174 aa)
  2 pyruvate + H(+) = (2S)-2-acetolactate + CO2
- IlvC, Ketol-acid reductoisomerase (COG0059; EC 1.1.1.86): TTER_RS00945 (WP_277422775.1, 351 aa)
  (1) (2R)-2,3-dihydroxy-3-methylbutanoate + NADP(+) = (2S)-2-acetolactate + NADPH + H(+). (2) (2R,3R)-2,3-dihydroxy-3-methylpentanoate + NADP(+) = (S)-2-ethyl-2-hydroxy-3-oxobutanoate + NADPH + H(+)
- IlvD, Dihydroxyacid dehydratase (COG0129; EC 4.2.1.9): TTER_RS00980 (WP_012874153.1, 566 aa), TTER_RS09935 (WP_012875895.1, 574 aa)
  (2R)-2,3-dihydroxy-3-methylbutanoate = 3-methyl-2-oxobutanoate + H2O
- LeuA, Isopropylmalate synthase (COG0119; EC 2.3.3.13): TTER_RS00965 (WP_012874150.1, 532 aa), TTER_RS13880 (WP_012876678.1, 391 aa)
  3-methyl-2-oxobutanoate + acetyl-CoA + H2O = (2S)-2-isopropylmalate + CoA + H(+)
- LeuC, 3-isopropylmalate dehydratase large subunit (COG0065; EC 4.2.1.33): TTER_RS00970 (WP_012874151.1, 469 aa), TTER_RS13885 (WP_012876679.1, 413 aa)
  (2R,3S)-3-isopropylmalate = (2S)-2-isopropylmalate
- LeuD, 3-isopropylmalate dehydratase small subunit (COG0066; EC 4.2.1.33): TTER_RS00975 (WP_012874152.1, 197 aa), TTER_RS13890 (WP_012876680.1, 159 aa)
  (2R,3S)-3-isopropylmalate = (2S)-2-isopropylmalate
- IlvE, Branched-chain amino acid aminotransferase (COG0115; EC 2.6.1.42): TTER_RS00955 (WP_012874148.1, 322 aa), TTER_RS03935 (WP_012874734.1, 322 aa), TTER_RS07855 (WP_012875485.1, 298 aa), TTER_RS08745 (WP_012875660.1, 316 aa)
  L-leucine + 2-oxoglutarate = 4-methyl-2-oxopentanoate + L-glutamate
- AspB, Alanine aminotransferase (COG0436; EC 2.6.1.2): TTER_RS01275 (WP_012874213.1, 386 aa), TTER_RS02155 (WP_241215220.1, 394 aa), TTER_RS08870 (WP_012875685.1, 393 aa)
  L-alanine + 2-oxoglutarate = pyruvate + L-glutamate
Not found in this genome: TyrB (COG1448)

Pathway or system: Isoleucine, leucine, valine biosynthesis.
